Butanoate metabolism - Echinicola marina
KEGG pathway emai00650
Organism: Echinicola marina (Prokaryotes > Bacteria > Bacteroidota > Echinicola)
The steps and any description are KEGG's general ones. This genome's genes are matched to them by orthology.
Class: Metabolism > Carbohydrate metabolism

## Reactions
- Acetyl-CoA <=> Acetoacetyl-CoA. 2 Acetyl-CoA <=> CoA + Acetoacetyl-CoA (R00238, EC 2.3.1.9). Catalysed by acetyl-CoA C-acetyltransferase: KZP23_19345.
- (S)-3-Hydroxy-3-methylglutaryl-CoA => Acetoacetate + Acetyl-CoA. (S)-3-Hydroxy-3-methylglutaryl-CoA <=> Acetyl-CoA + Acetoacetate (R01360, EC 4.1.3.4). Catalysed by hydroxymethylglutaryl-CoA lyase: KZP23_20685.
- Succinate semialdehyde => Succinate. Succinate semialdehyde + NAD+ + H2O <=> Succinate + NADH + H+ (R00713, EC 1.2.1.16). Catalysed by succinate-semialdehyde dehydrogenase / glutarate-semialdehyde dehydrogenase: KZP23_20380.
- Succinate semialdehyde => Succinate. Succinate semialdehyde + NADP+ + H2O <=> Succinate + NADPH + H+ (R00714, EC 1.2.1.16, 1.2.1.79). Catalysed by succinate-semialdehyde dehydrogenase / glutarate-semialdehyde dehydrogenase: KZP23_20380.
- Succinate <=> Fumarate. Quinone + Succinate <=> Hydroquinone + Fumarate (R02164, EC 1.3.5.1). Catalysed by succinate dehydrogenase flavoprotein subunit: KZP23_21040; succinate dehydrogenase iron-sulfur subunit: KZP23_21035; succinate dehydrogenase cytochrome b subunit: KZP23_21045.
- Pyruvate => (S)-2-Acetolactate. (S)-2-Acetolactate + CO2 <=> 2 Pyruvate (R00226, EC 2.2.1.6). Catalysed by acetolactate synthase I/II/III large subunit: ilvB (KZP23_10235); acetolactate synthase I/III small subunit: ilvN (KZP23_10240).
- Crotonoyl-CoA <=> (S)-3-Hydroxybutanoyl-CoA. (S)-3-Hydroxybutanoyl-CoA <=> Crotonoyl-CoA + H2O (R03026, EC 4.2.1.150). Catalysed by short-chain-enoyl-CoA hydratase: KZP23_21475.
- (S)-3-Hydroxybutanoyl-CoA <=> Acetoacetyl-CoA. (S)-3-Hydroxybutanoyl-CoA + NAD+ <=> Acetoacetyl-CoA + NADH + H+ (R01975, EC 1.1.1.35). Catalysed by 3-hydroxyacyl-CoA dehydrogenase: KZP23_06070.
- (S)-3-Hydroxybutanoyl-CoA <=> Acetoacetyl-CoA. (S)-3-Hydroxybutanoyl-CoA + NADP+ <=> Acetoacetyl-CoA + NADPH + H+ (R01976, EC 1.1.1.157). Catalysed by 3-hydroxybutyryl-CoA dehydrogenase: KZP23_15465, KZP23_18645.

## Other genes on the map
- KZP23_18780: CoA transferase subunit
- KZP23_18785: 3-oxoacid CoA-transferase subunit
